Pathway: Fatty acid degradation - Mycobacterium tuberculosis H37Rv
KEGG pathway mtv00071
Organism: Mycobacterium tuberculosis H37Rv (Prokaryotes > Bacteria > Actinomycetota > Mycobacterium)
Genes are placed on KEGG's reference pathway by orthology. The organism may not use every step.
Class: Metabolism > Lipid metabolism

## beta-Oxidation (module M00087, complete in this genome)
1) Palmitoyl-CoA => trans-Hexadec-2-enoyl-CoA. Palmitoyl-CoA + FAD <=> trans-Hexadec-2-enoyl-CoA + FADH2 (R01279, EC 1.3.8.7, 1.3.8.8). Catalysed by acyl-CoA dehydrogenase: RVBD_0131c, RVBD_0154c, RVBD_0231, RVBD_0975c, RVBD_3140; long-chain-acyl-CoA dehydrogenase: RVBD_2724c.
2) trans-Hexadec-2-enoyl-CoA <=> (S)-3-Hydroxyhexadecanoyl-CoA. (S)-3-Hydroxyhexadecanoyl-CoA <=> trans-Hexadec-2-enoyl-CoA + H2O (R04738, EC 4.2.1.17). Catalysed by enoyl-CoA hydratase: RVBD_1070c, RVBD_1472, RVBD_2486, RVBD_3039c; 3-hydroxyacyl-CoA dehydrogenase / enoyl-CoA hydratase / 3-hydroxybutyryl-CoA epimerase: RVBD_0860.
3) (S)-3-Hydroxyhexadecanoyl-CoA <=> 3-Oxopalmitoyl-CoA. (S)-3-Hydroxyhexadecanoyl-CoA + NAD+ <=> 3-Oxopalmitoyl-CoA + NADH + H+ (R04737, EC 1.1.1.35). Catalysed by 3-hydroxyacyl-CoA dehydrogenase / enoyl-CoA hydratase / 3-hydroxybutyryl-CoA epimerase: RVBD_0860.
4) 3-Oxopalmitoyl-CoA <=> Tetradecanoyl-CoA + Acetyl-CoA. Tetradecanoyl-CoA + Acetyl-CoA <=> CoA + 3-Oxopalmitoyl-CoA (R03991, EC 2.3.1.16). Catalysed by acetyl-CoA acyltransferase: RVBD_2790c, RVBD_3546, RVBD_3556c.
5) Tetradecanoyl-CoA => trans-Tetradec-2-enoyl-CoA. Tetradecanoyl-CoA + FAD <=> trans-Tetradec-2-enoyl-CoA + FADH2 (R03990, EC 1.3.8.7, 1.3.8.8). Catalysed by acyl-CoA dehydrogenase: RVBD_0131c, RVBD_0154c, RVBD_0231, RVBD_0975c, RVBD_3140; long-chain-acyl-CoA dehydrogenase: RVBD_2724c.
6) trans-Tetradec-2-enoyl-CoA <=> (S)-3-Hydroxytetradecanoyl-CoA. (S)-3-Hydroxytetradecanoyl-CoA <=> trans-Tetradec-2-enoyl-CoA + H2O (R04740, EC 4.2.1.17). Catalysed by enoyl-CoA hydratase: RVBD_1070c, RVBD_1472, RVBD_2486, RVBD_3039c; 3-hydroxyacyl-CoA dehydrogenase / enoyl-CoA hydratase / 3-hydroxybutyryl-CoA epimerase: RVBD_0860.
7) (S)-3-Hydroxytetradecanoyl-CoA <=> 3-Oxotetradecanoyl-CoA. (S)-3-Hydroxytetradecanoyl-CoA + NAD+ <=> 3-Oxotetradecanoyl-CoA + NADH (R04739, EC 1.1.1.35). Catalysed by 3-hydroxyacyl-CoA dehydrogenase / enoyl-CoA hydratase / 3-hydroxybutyryl-CoA epimerase: RVBD_0860.
8) 3-Oxotetradecanoyl-CoA <=> Lauroyl-CoA + Acetyl-CoA. Lauroyl-CoA + Acetyl-CoA <=> CoA + 3-Oxotetradecanoyl-CoA (R03858, EC 2.3.1.16). Catalysed by acetyl-CoA acyltransferase: RVBD_2790c, RVBD_3546, RVBD_3556c.
9) Lauroyl-CoA => 2-trans-Dodecenoyl-CoA. Lauroyl-CoA + FAD <=> 2-trans-Dodecenoyl-CoA + FADH2 (R03857, EC 1.3.8.7, 1.3.8.8). Catalysed by acyl-CoA dehydrogenase: RVBD_0131c, RVBD_0154c, RVBD_0231, RVBD_0975c, RVBD_3140; long-chain-acyl-CoA dehydrogenase: RVBD_2724c.
10) 2-trans-Dodecenoyl-CoA <=> (S)-3-Hydroxydodecanoyl-CoA. (S)-3-Hydroxydodecanoyl-CoA <=> 2-trans-Dodecenoyl-CoA + H2O (R04170, EC 4.2.1.17). Catalysed by enoyl-CoA hydratase: RVBD_1070c, RVBD_1472, RVBD_2486, RVBD_3039c; 3-hydroxyacyl-CoA dehydrogenase / enoyl-CoA hydratase / 3-hydroxybutyryl-CoA epimerase: RVBD_0860.
11) (S)-3-Hydroxydodecanoyl-CoA <=> 3-Oxododecanoyl-CoA. (S)-3-Hydroxydodecanoyl-CoA + NAD+ <=> 3-Oxododecanoyl-CoA + NADH + H+ (R04741, EC 1.1.1.35). Catalysed by 3-hydroxyacyl-CoA dehydrogenase / enoyl-CoA hydratase / 3-hydroxybutyryl-CoA epimerase: RVBD_0860.
12) 3-Oxododecanoyl-CoA <=> Decanoyl-CoA + Acetyl-CoA. Decanoyl-CoA + Acetyl-CoA <=> CoA + 3-Oxododecanoyl-CoA (R04742, EC 2.3.1.16). Catalysed by acetyl-CoA acyltransferase: RVBD_2790c, RVBD_3546, RVBD_3556c.
13) Decanoyl-CoA => trans-Dec-2-enoyl-CoA. Decanoyl-CoA + FAD <=> trans-Dec-2-enoyl-CoA + FADH2 (R04754, EC 1.3.8.7, 1.3.8.8). Catalysed by acyl-CoA dehydrogenase: RVBD_0131c, RVBD_0154c, RVBD_0231, RVBD_0975c, RVBD_3140; long-chain-acyl-CoA dehydrogenase: RVBD_2724c.
14) trans-Dec-2-enoyl-CoA <=> (S)-Hydroxydecanoyl-CoA. (S)-Hydroxydecanoyl-CoA <=> trans-Dec-2-enoyl-CoA + H2O (R04744, EC 4.2.1.17). Catalysed by enoyl-CoA hydratase: RVBD_1070c, RVBD_1472, RVBD_2486, RVBD_3039c; 3-hydroxyacyl-CoA dehydrogenase / enoyl-CoA hydratase / 3-hydroxybutyryl-CoA epimerase: RVBD_0860.
15) (S)-Hydroxydecanoyl-CoA <=> 3-Oxodecanoyl-CoA. Reaction R04743. No gene is listed for this step.
16) 3-Oxodecanoyl-CoA <=> Octanoyl-CoA + Acetyl-CoA. Octanoyl-CoA + Acetyl-CoA <=> CoA + 3-Oxodecanoyl-CoA (R03778, EC 2.3.1.16). Catalysed by acetyl-CoA acyltransferase: RVBD_2790c, RVBD_3546, RVBD_3556c.
17) Octanoyl-CoA => trans-Oct-2-enoyl-CoA. Octanoyl-CoA + FAD <=> trans-Oct-2-enoyl-CoA + FADH2 (R03777, EC 1.3.8.7, 1.3.8.8). Catalysed by acyl-CoA dehydrogenase: RVBD_0131c, RVBD_0154c, RVBD_0231, RVBD_0975c, RVBD_3140; long-chain-acyl-CoA dehydrogenase: RVBD_2724c.
18) trans-Oct-2-enoyl-CoA <=> (S)-3-Hydroxyoctanoyl-CoA. (S)-3-Hydroxyoctanoyl-CoA <=> trans-Oct-2-enoyl-CoA + H2O (R04746, EC 4.2.1.17). Catalysed by enoyl-CoA hydratase: RVBD_1070c, RVBD_1472, RVBD_2486, RVBD_3039c; 3-hydroxyacyl-CoA dehydrogenase / enoyl-CoA hydratase / 3-hydroxybutyryl-CoA epimerase: RVBD_0860.
19) (S)-3-Hydroxyoctanoyl-CoA <=> 3-Oxooctanoyl-CoA. (S)-3-Hydroxyoctanoyl-CoA + NAD+ <=> 3-Oxooctanoyl-CoA + NADH + H+ (R04745, EC 1.1.1.35). Catalysed by 3-hydroxyacyl-CoA dehydrogenase / enoyl-CoA hydratase / 3-hydroxybutyryl-CoA epimerase: RVBD_0860.
20) 3-Oxooctanoyl-CoA <=> Hexanoyl-CoA + Acetyl-CoA. Hexanoyl-CoA + Acetyl-CoA <=> CoA + 3-Oxooctanoyl-CoA (R04747, EC 2.3.1.16). Catalysed by acetyl-CoA acyltransferase: RVBD_2790c, RVBD_3546, RVBD_3556c.
21) Hexanoyl-CoA => trans-Hex-2-enoyl-CoA. Hexanoyl-CoA + FAD <=> trans-Hex-2-enoyl-CoA + FADH2 (R04751, EC 1.3.8.7, 1.3.8.8). Catalysed by acyl-CoA dehydrogenase: RVBD_0131c, RVBD_0154c, RVBD_0231, RVBD_0975c, RVBD_3140; long-chain-acyl-CoA dehydrogenase: RVBD_2724c.
22) trans-Hex-2-enoyl-CoA <=> (S)-Hydroxyhexanoyl-CoA. (S)-Hydroxyhexanoyl-CoA <=> trans-Hex-2-enoyl-CoA + H2O (R04749, EC 4.2.1.17). Catalysed by enoyl-CoA hydratase: RVBD_1070c, RVBD_1472, RVBD_2486, RVBD_3039c; 3-hydroxyacyl-CoA dehydrogenase / enoyl-CoA hydratase / 3-hydroxybutyryl-CoA epimerase: RVBD_0860.
23) (S)-Hydroxyhexanoyl-CoA <=> 3-Oxohexanoyl-CoA. (S)-Hydroxyhexanoyl-CoA + NAD+ <=> 3-Oxohexanoyl-CoA + NADH + H+ (R04748, EC 1.1.1.35). Catalysed by 3-hydroxyacyl-CoA dehydrogenase / enoyl-CoA hydratase / 3-hydroxybutyryl-CoA epimerase: RVBD_0860.
24) 3-Oxohexanoyl-CoA <=> Butanoyl-CoA + Acetyl-CoA. Acetyl-CoA + Butanoyl-CoA <=> CoA + 3-Oxohexanoyl-CoA (R01177, EC 2.3.1.16, 2.3.1.9). Catalysed by acetyl-CoA C-acetyltransferase: RVBD_0243, RVBD_0859, RVBD_0914c, RVBD_1074c, RVBD_1323, RVBD_1867, RVBD_3523, RVBD_3546, RVBD_3556c; acetyl-CoA acyltransferase: RVBD_2790c, RVBD_3546, RVBD_3556c.
25) Butanoyl-CoA => Crotonoyl-CoA. Butanoyl-CoA + FAD <=> FADH2 + Crotonoyl-CoA (R01175, EC 1.3.8.7). Catalysed by acyl-CoA dehydrogenase: RVBD_0131c, RVBD_0154c, RVBD_0231, RVBD_0975c, RVBD_3140.
26) Crotonoyl-CoA <=> (S)-3-Hydroxybutanoyl-CoA. (S)-3-Hydroxybutanoyl-CoA <=> Crotonoyl-CoA + H2O (R03026, EC 4.2.1.17). Catalysed by enoyl-CoA hydratase: RVBD_1070c, RVBD_1472, RVBD_2486, RVBD_3039c; 3-hydroxyacyl-CoA dehydrogenase / enoyl-CoA hydratase / 3-hydroxybutyryl-CoA epimerase: RVBD_0860.
27) (S)-3-Hydroxybutanoyl-CoA <=> Acetoacetyl-CoA. (S)-3-Hydroxybutanoyl-CoA + NAD+ <=> Acetoacetyl-CoA + NADH + H+ (R01975, EC 1.1.1.35). Catalysed by 3-hydroxyacyl-CoA dehydrogenase / enoyl-CoA hydratase / 3-hydroxybutyryl-CoA epimerase: RVBD_0860.
28) Acetoacetyl-CoA <=> Acetyl-CoA. 2 Acetyl-CoA <=> CoA + Acetoacetyl-CoA (R00238, EC 2.3.1.16, 2.3.1.9). Catalysed by acetyl-CoA C-acetyltransferase: RVBD_0243, RVBD_0859, RVBD_0914c, RVBD_1074c, RVBD_1323, RVBD_1867, RVBD_3523, RVBD_3546, RVBD_3556c; acetyl-CoA acyltransferase: RVBD_2790c, RVBD_3546, RVBD_3556c.

## Further reactions
Hexadecanoic acid <=> Palmitoyl-CoA. ATP + Hexadecanoic acid + CoA <=> AMP + Palmitoyl-CoA + Diphosphate (R01280, EC 6.2.1.3). Catalysed by long-chain-fatty-acid---CoA ligase: RVBD_2187; long-chain-fatty-acid---CoA ligase: RVBD_3089.
(S)-3-Hydroxybutanoyl-CoA <=> (R)-3-Hydroxybutanoyl-CoA (R03276, EC 5.1.2.3). Catalysed by 3-hydroxyacyl-CoA dehydrogenase / enoyl-CoA hydratase / 3-hydroxybutyryl-CoA epimerase: RVBD_0860.
Acyl-carrier protein + Long-chain fatty acid <=> Long-chain acyl-[acyl-carrier protein]. ATP + Long-chain fatty acid + Acyl-carrier protein <=> AMP + Diphosphate + Long-chain acyl-[acyl-carrier protein] (R01406, EC 6.2.1.20). Catalysed by long-chain-fatty-acid--[acyl-carrier-protein] ligase: RVBD_1345.
Glutaryl-CoA => Crotonoyl-CoA. Glutaryl-CoA + FAD <=> FADH2 + Crotonoyl-CoA + CO2 (R02487, EC 1.3.8.6). Catalysed by glutaryl-CoA dehydrogenase: RVBD_0400c.
Primary alcohol <=> Aldehyde. Primary alcohol + NAD+ <=> Aldehyde + NADH + H+ (R00623, EC 1.1.1.1). Catalysed by alcohol dehydrogenase: RVBD_1530; S-(hydroxymethyl)glutathione dehydrogenase / alcohol dehydrogenase: RVBD_0761c; alcohol dehydrogenase, propanol-preferring: RVBD_1862.
Aldehyde <=> Fatty acid. Aldehyde + NAD+ + H2O <=> Fatty acid + NADH + H+ (R00631, EC 1.2.1.3). Catalysed by aldehyde dehydrogenase (NAD+): RVBD_0147, RVBD_0223c, RVBD_0768.
Fatty acid => omega-Hydroxy fatty acid. Fatty acid + Oxygen + 2 Reduced rubredoxin + 2 H+ <=> omega-Hydroxy fatty acid + 2 Oxidized rubredoxin + H2O (R01347, EC 1.14.15.3). Catalysed by alkane 1-monooxygenase: RVBD_3252c.
Oxidized rubredoxin => Reduced rubredoxin. 2 Reduced rubredoxin + NAD+ + H+ <=> 2 Oxidized rubredoxin + NADH (R02000, EC 1.18.1.3). Catalysed by 3-phenylpropionate/trans-cinnamate dioxygenase ferredoxin reductase component: RVBD_1869c.
Reduced rubredoxin + Alkane => Primary alcohol + Oxidized rubredoxin. Alkane + 2 Reduced rubredoxin + Oxygen + 2 H+ <=> 2 Oxidized rubredoxin + Primary alcohol + H2O (R02281, EC 1.14.15.3). Catalysed by alkane 1-monooxygenase: RVBD_3252c.

## Modules complete in this genome
beta-Oxidation, acyl-CoA synthesis (M00086)
beta-Oxidation (M00087)
